# Terpenoid backbone biosynthesis - Cupriavidus campinensis
KEGG pathway ccam00900
Organism: Cupriavidus campinensis (Prokaryotes > Bacteria > Betaproteobacteria > Cupriavidus)
Genes are placed on KEGG's reference pathway by orthology. The organism may not use every step.
Class: Metabolism > Metabolism of terpenoids and polyketides

Terpenoids, also known as isoprenoids, are a large class of natural products consisting of isoprene (C5) units. There are two biosynthetic pathways, the mevalonate pathway and the non-mevalonate pathway or the MEP/DOXP pathway, for the terpenoid building blocks: isopentenyl diphosphate (IPP) and dimethylallyl diphosphate (DMAPP). The action of prenyltransferases then generates higher-order building blocks: geranyl diphosphate (GPP), farsenyl diphosphate (FPP), and geranylgeranyl diphosphate (GGPP), which are the precursors of monoterpenoids (C10), sesquiterpenoids (C15), and diterpenoids (C20), respectively. Condensation of these building blocks gives rise to the precursors of sterols (C30) and carotenoids (C40). The MEP/DOXP pathway is absent in higher animals and fungi, but in green plants the MEP/DOXP and mevalonate pathways co-exist in separate cellular compartments. The MEP/DOXP pathway, operating in the plastids, is responsible for the formation of essential oil monoterpenes and linalyl acetate, some sesquiterpenes, diterpenes, and carotenoids and phytol. The mevalonate pathway, operating in the cytosol, gives rise to triterpenes, sterols, and most sesquiterpenes.

C5 isoprenoid biosynthesis, non-mevalonate pathway (module M00096, partly present)
(1) D-Glyceraldehyde 3-phosphate + Pyruvate <=> 1-Deoxy-D-xylulose 5-phosphate. Pyruvate + D-Glyceraldehyde 3-phosphate <=> 1-Deoxy-D-xylulose 5-phosphate + CO2 (R05636, EC 2.2.1.7). Catalysed by 1-deoxy-D-xylulose-5-phosphate synthase: dxs (M5D45_12095).
(2) 1-Deoxy-D-xylulose 5-phosphate => 2-C-Methyl-D-erythritol 4-phosphate. 2-C-Methyl-D-erythritol 4-phosphate + NADP+ <=> 1-Deoxy-D-xylulose 5-phosphate + NADPH + H+ (R05688, EC 1.1.1.267). Catalysed by 1-deoxy-D-xylulose-5-phosphate reductoisomerase: ispC (M5D45_08570).
(3) 2-C-Methyl-D-erythritol 4-phosphate => 4-(Cytidine 5'-diphospho)-2-C-methyl-D-erythritol. 2-C-Methyl-D-erythritol 4-phosphate + CTP <=> 4-(Cytidine 5'-diphospho)-2-C-methyl-D-erythritol + Diphosphate (R05633, EC 2.7.7.60). Catalysed by 2-C-methyl-D-erythritol 4-phosphate cytidylyltransferase: ispD (M5D45_06325).
(4) 4-(Cytidine 5'-diphospho)-2-C-methyl-D-erythritol => 2-Phospho-4-(cytidine 5'-diphospho)-2-C-methyl-D-erythritol. 4-(Cytidine 5'-diphospho)-2-C-methyl-D-erythritol + ATP <=> 2-Phospho-4-(cytidine 5'-diphospho)-2-C-methyl-D-erythritol + ADP (R05634, EC 2.7.1.148). Catalysed by 4-diphosphocytidyl-2-C-methyl-D-erythritol kinase: ispE (M5D45_01640).
(5) 2-Phospho-4-(cytidine 5'-diphospho)-2-C-methyl-D-erythritol => 2-C-Methyl-D-erythritol 2,4-cyclodiphosphate. 2-Phospho-4-(cytidine 5'-diphospho)-2-C-methyl-D-erythritol <=> 2-C-Methyl-D-erythritol 2,4-cyclodiphosphate + CMP (R05637, EC 4.6.1.12). Catalysed by 2-C-methyl-D-erythritol 2,4-cyclodiphosphate synthase: ispF (M5D45_06330).
(6) 2-C-Methyl-D-erythritol 2,4-cyclodiphosphate => 1-Hydroxy-2-methyl-2-butenyl 4-diphosphate. 2-C-Methyl-D-erythritol 2,4-cyclodiphosphate + 2 Reduced ferredoxin <=> 1-Hydroxy-2-methyl-2-butenyl 4-diphosphate + H2O + 2 Oxidized ferredoxin (R08689, EC 1.17.7.1). Catalysed by (E)-4-hydroxy-3-methylbut-2-enyl-diphosphate synthase: ispG (M5D45_10040). Alternatively: 1-Hydroxy-2-methyl-2-butenyl 4-diphosphate + H2O + Oxidized flavodoxin <=> 2-C-Methyl-D-erythritol 2,4-cyclodiphosphate + Reduced flavodoxin (R10859, EC 1.17.7.3). Catalysed by (E)-4-hydroxy-3-methylbut-2-enyl-diphosphate synthase: ispG.
(7) 1-Hydroxy-2-methyl-2-butenyl 4-diphosphate => Isopentenyl diphosphate. 1-Hydroxy-2-methyl-2-butenyl 4-diphosphate + 2 Reduced ferredoxin + 2 H+ <=> Isopentenyl diphosphate + 2 Oxidized ferredoxin + H2O (R05884, EC 1.17.7.4). Catalysed by 4-hydroxy-3-methylbut-2-en-1-yl diphosphate reductase: ispH (M5D45_13695), ispH (M5D45_21445).
(8) Isopentenyl diphosphate <=> Dimethylallyl diphosphate. Reaction R01123. No gene is listed for this step.

C10-C20 isoprenoid biosynthesis, bacteria (module M00364, partly present)
(1) Dimethylallyl diphosphate + Isopentenyl diphosphate => Geranyl diphosphate. Dimethylallyl diphosphate + Isopentenyl diphosphate <=> Diphosphate + Geranyl diphosphate (R01658, EC 2.5.1.1). Catalysed by farnesyl diphosphate synthase: M5D45_12100.
(2) Geranyl diphosphate + Isopentenyl diphosphate => trans,trans-Farnesyl diphosphate. Geranyl diphosphate + Isopentenyl diphosphate <=> Diphosphate + trans,trans-Farnesyl diphosphate (R02003, EC 2.5.1.10). Catalysed by farnesyl diphosphate synthase: M5D45_12100.
(3) trans,trans-Farnesyl diphosphate + Isopentenyl diphosphate => Geranylgeranyl diphosphate. Reaction R02061. No gene is listed for this step.

Further reactions
- Acetyl-CoA <=> Acetoacetyl-CoA. 2 Acetyl-CoA <=> CoA + Acetoacetyl-CoA (R00238, EC 2.3.1.16, 2.3.1.9). Catalysed by acetyl-CoA C-acetyltransferase: M5D45_00635, M5D45_06260, M5D45_06280, M5D45_21835, M5D45_07185.
- trans-Anhydromevalonate 5-phosphate => Isopentenyl phosphate. trans-Anhydromevalonate 5-phosphate <=> Isopentenyl phosphate + CO2 (R12895, EC 4.1.1.126). Catalysed by flavin prenyltransferase: M5D45_15060.
- 1-Hydroxy-2-methyl-2-butenyl 4-diphosphate => Dimethylallyl diphosphate. Dimethylallyl diphosphate + 2 Oxidized ferredoxin + H2O <=> 1-Hydroxy-2-methyl-2-butenyl 4-diphosphate + 2 Reduced ferredoxin + 2 H+ (R08210, EC 1.17.7.4). Catalysed by 4-hydroxy-3-methylbut-2-en-1-yl diphosphate reductase: ispH.
- trans,trans-Farnesyl diphosphate => di-trans,poly-cis-Undecaprenyl diphosphate. trans,trans-Farnesyl diphosphate + 8 Isopentenyl diphosphate <=> di-trans,poly-cis-Undecaprenyl diphosphate + 8 Diphosphate (R06447, EC 2.5.1.31). Catalysed by undecaprenyl diphosphate synthase: M5D45_08580.
- trans,trans-Farnesyl diphosphate => all-trans-Octaprenyl diphosphate. trans,trans-Farnesyl diphosphate + 5 Isopentenyl diphosphate <=> all-trans-Octaprenyl diphosphate + 5 Diphosphate (R09248, EC 2.5.1.90). Catalysed by octaprenyl-diphosphate synthase: M5D45_14595.
- S-Farnesyl protein => Protein C-terminal S-farnesyl-L-cysteine. S-Farnesyl protein + H2O <=> Protein C-terminal S-farnesyl-L-cysteine + Peptide (R09845, EC 3.4.24.84). Catalysed by STE24 endopeptidase: M5D45_11975.

Compounds on the reference map, across all species
Pyruvate; Acetyl-CoA; D-Glyceraldehyde 3-phosphate; Isopentenyl diphosphate; Dimethylallyl diphosphate; Acetoacetyl-CoA; Geranyl diphosphate; Geranylgeranyl diphosphate; (S)-3-Hydroxy-3-methylglutaryl-CoA; (R)-Mevalonate; trans,trans-Farnesyl diphosphate; (R)-5-Phosphomevalonate; (2E,6E)-Farnesol; (R)-5-Diphosphomevalonate; all-trans-Hexaprenyl diphosphate; cis-1,4-Polyisoprene; 2-trans,6-trans-Farnesal; all-trans-Nonaprenyl diphosphate; all-trans-Octaprenyl diphosphate; all-trans-Heptaprenyl diphosphate; Protein C-terminal S-farnesyl-L-cysteine; di-trans,poly-cis-Undecaprenyl diphosphate; Protein C-terminal S-farnesyl-L-cysteine methyl ester; Phytyl diphosphate; ditrans,polycis-Polyprenyl diphosphate; Polyprenol; 2-C-Methyl-D-erythritol 4-phosphate; 4-(Cytidine 5'-diphospho)-2-C-methyl-D-erythritol; 2-Phospho-4-(cytidine 5'-diphospho)-2-C-methyl-D-erythritol; 1-Deoxy-D-xylulose 5-phosphate; 2-C-Methyl-D-erythritol 2,4-cyclodiphosphate; 1-Hydroxy-2-methyl-2-butenyl 4-diphosphate; Isoprene; 2-cis,6-trans-Farnesyl diphosphate; all-trans-Decaprenyl diphosphate; trans,octacis-Decaprenyl diphosphate; Farnesylcysteine; 2-cis,6-cis-Farnesyl diphosphate; tritrans,heptacis-Undecaprenyl diphosphate; trans,polycis-Polyprenyl diphosphate; S-Farnesyl protein; trans,trans-Farnesyl phosphate; Isopentenyl phosphate; (R)-Mevalonate 3-phosphate; (R)-Mevalonate 3,5-bisphosphate; trans-Anhydromevalonate 5-phosphate

Related pathways
- Glycolysis / Gluconeogenesis; Steroid biosynthesis; Ubiquinone and other terpenoid-quinone biosynthesis; Cysteine and methionine metabolism; Carotenoid biosynthesis; Sesquiterpenoid and triterpenoid biosynthesis
